A KEGG organism pathway
Organism: Gloeothece verrucosa (Prokaryotes > Bacteria > Cyanobacteriota > Gloeothece)
Projected from a reference pathway through KEGG orthologs, so not all of it need apply to this organism.

## Reaction sequence 1
1. Lycopene <=> gamma-Carotene (R05341, EC 5.5.1.19). Catalysed by lycopene cyclase CruA: Cyan7822_0735; lycopene cyclase CruP: Cyan7822_3124.
2. gamma-Carotene <=> beta-Carotene (R03824, EC 5.5.1.19). Catalysed by lycopene cyclase CruA: Cyan7822_0735; lycopene cyclase CruP: Cyan7822_3124.
3. beta-Carotene => beta-Cryptoxanthin. beta-Carotene + 2 Reduced ferredoxin + H+ + Oxygen <=> beta-Cryptoxanthin + 2 Oxidized ferredoxin + H2O (R07558, EC 1.14.13.-). Catalysed by beta-carotene hydroxylase: Cyan7822_5374, Cyan7822_0629.
4. beta-Cryptoxanthin => Zeaxanthin. beta-Cryptoxanthin + 2 Reduced ferredoxin + H+ + Oxygen <=> Zeaxanthin + 2 Oxidized ferredoxin + H2O (R07559, EC 1.14.13.-). Catalysed by beta-carotene hydroxylase: Cyan7822_5374, Cyan7822_0629.

## Reaction sequence 2 (genes listed for only part of it)
1. Geranylgeranyl diphosphate => Prephytoene diphosphate. 2 Geranylgeranyl diphosphate <=> Diphosphate + Prephytoene diphosphate (R02065, EC 2.5.1.32). Catalysed by 15-cis-phytoene synthase: Cyan7822_1222.
2. Prephytoene diphosphate => 15-cis-Phytoene. Prephytoene diphosphate <=> Diphosphate + 15-cis-Phytoene (R04218, EC 2.5.1.32). Catalysed by 15-cis-phytoene synthase: Cyan7822_1222.
3. 15-cis-Phytoene => 15,9'-dicis-Phytofluene. 15-cis-Phytoene + Plastoquinone <=> 15,9'-dicis-Phytofluene + Plastoquinol (R09653, EC 1.3.5.5). Catalysed by 15-cis-phytoene desaturase: Cyan7822_1223.
4. 15,9'-dicis-Phytofluene => 9,15,9'-tricis-zeta-Carotene. 15,9'-dicis-Phytofluene + Plastoquinone <=> 9,15,9'-tricis-zeta-Carotene + Plastoquinol (R09654, EC 1.3.5.5). Catalysed by 15-cis-phytoene desaturase: Cyan7822_1223.
5. 9,15,9'-tricis-zeta-Carotene <=> 9,9'-dicis-zeta-Carotene (R09655, EC 5.2.1.12). Catalysed by zeta-carotene isomerase: Cyan7822_2383.
6. 9,9'-dicis-zeta-Carotene => 7,9,9'-tricis-Neurosporene. Reaction R09656. No gene is listed for this step.
7. 7,9,9'-tricis-Neurosporene => 7,9,7',9'-tetracis-Lycopene. Reaction R09658. No gene is listed for this step.
8. 7,9,7',9'-tetracis-Lycopene <=> Lycopene (R07512, EC 5.2.1.13). Catalysed by prolycopene isomerase: Cyan7822_2172.
9. From the product of step 2: 15-cis-Phytoene => all-trans-Phytofluene. Reaction R09692. No gene is listed for this step.
10. all-trans-Phytofluene => all-trans-zeta-Carotene. all-trans-Phytofluene + Acceptor <=> all-trans-zeta-Carotene + Reduced acceptor (R04787, EC 1.3.5.5). Catalysed by 15-cis-phytoene desaturase: Cyan7822_1223.
11. all-trans-zeta-Carotene => all-trans-Neurosporene. Reaction R04798. No gene is listed for this step.
12. all-trans-Neurosporene => Lycopene. Reaction R04800. No gene is listed for this step.

## Further reactions
  beta-Carotene => Echinenone. beta-Carotene + 2 Reduced acceptor + 2 Oxygen <=> Echinenone + 2 Acceptor + 3 H2O (R05345, EC 1.14.99.63). Catalysed by beta-carotene/zeaxanthin 4-ketolase: Cyan7822_5104.
  Echinenone => Canthaxanthin. Echinenone + 2 Reduced acceptor + 2 Oxygen <=> Canthaxanthin + 2 Acceptor + 3 H2O (R07563, EC 1.14.99.63). Catalysed by beta-carotene/zeaxanthin 4-ketolase: Cyan7822_5104.
  Prephytoene diphosphate => 15-cis-Phytoene. Prephytoene diphosphate <=> all-trans-Phytoene + Diphosphate (R07270, EC 2.5.1.32). Catalysed by 15-cis-phytoene synthase: Cyan7822_1222.
  15-cis-Phytoene => all-trans-Phytofluene. all-trans-Phytoene + Acceptor <=> all-trans-Phytofluene + Reduced acceptor (R04786, EC 1.3.5.5). Catalysed by 15-cis-phytoene desaturase: Cyan7822_1223.
  gamma-Carotene => Chlorobactene. gamma-Carotene + 2 Acceptor <=> Chlorobactene + 2 Reduced acceptor (R07541, EC 1.3.99.39). Catalysed by carotenoid phi-ring synthase / carotenoid chi-ring synthase: Cyan7822_2325.
  (2'S)-Deoxymyxol 2'-alpha-L-fucoside <=> (3R,2'S)-Myxol 2'-alpha-L-fucoside (R07556, EC 1.14.13.-). Catalysed by beta-carotene hydroxylase: Cyan7822_5374, Cyan7822_0629.
  (3R,2'S)-Myxol 2'-alpha-L-fucoside => (3S,2'S)-4-Ketomyxol 2'-alpha-L-fucoside. (3R,2'S)-Myxol 2'-alpha-L-fucoside + 2 Reduced acceptor + 2 Oxygen <=> (3S,2'S)-4-Ketomyxol 2'-alpha-L-fucoside + 2 Acceptor + 3 H2O (R07557, EC 1.14.99.64). Catalysed by beta-carotene/zeaxanthin 4-ketolase: Cyan7822_5104.
  (2'S)-Deoxymyxol 2'-(2,4-di-O-methyl-alpha-L-fucoside) <=> (3R,2'S)-Myxol 2'-(2,4-di-O-methyl-alpha-L-fucoside) (R07554, EC 1.14.13.-). Catalysed by beta-carotene hydroxylase: Cyan7822_5374, Cyan7822_0629.
  beta-Carotene => beta-Isorenieratene. beta-Carotene + 2 Acceptor <=> beta-Isorenieratene + 2 Reduced acceptor (R07857, EC 1.3.99.39). Catalysed by carotenoid phi-ring synthase / carotenoid chi-ring synthase: Cyan7822_2325.
  beta-Isorenieratene => Isorenieratene. beta-Isorenieratene + 2 Acceptor <=> Isorenieratene + 2 Reduced acceptor (R07858, EC 1.3.99.39). Catalysed by carotenoid phi-ring synthase / carotenoid chi-ring synthase: Cyan7822_2325.
  beta-Carotene <=> Echinenone (R12179). Catalysed by beta-carotene ketolase (CrtO type): Cyan7822_0703, Cyan7822_3544.
  Echinenone => 3'-Hydroxyechinenone. Echinenone + 2 Reduced ferredoxin + H+ + Oxygen <=> 3'-Hydroxyechinenone + 2 Oxidized ferredoxin + H2O (R07561, EC 1.14.13.-). Catalysed by beta-carotene hydroxylase: Cyan7822_5374, Cyan7822_0629.
  3'-Hydroxyechinenone => Phoenicoxanthin. 3'-Hydroxyechinenone + 2 Reduced acceptor + 2 Oxygen <=> Phoenicoxanthin + 2 Acceptor + 3 H2O (R07566, EC 1.14.99.64). Catalysed by beta-carotene/zeaxanthin 4-ketolase: Cyan7822_5104.
  Adonixanthin => Astaxanthin. Adonixanthin + 2 Reduced acceptor + 2 Oxygen <=> Astaxanthin + 2 Acceptor + 3 H2O (R07573, EC 1.14.99.64). Catalysed by beta-carotene/zeaxanthin 4-ketolase: Cyan7822_5104.
  3-Hydroxyechinenone => Phoenicoxanthin. 3-Hydroxyechinenone + 2 Reduced acceptor + 2 Oxygen <=> Phoenicoxanthin + 2 Acceptor + 3 H2O (R07567, EC 1.14.99.63). Catalysed by beta-carotene/zeaxanthin 4-ketolase: Cyan7822_5104.
  Echinenone <=> Canthaxanthin (R12180). Catalysed by beta-carotene ketolase (CrtO type): Cyan7822_0703, Cyan7822_3544.
  Zeaxanthin => Adonixanthin. Zeaxanthin + 2 Reduced acceptor + 2 Oxygen <=> Adonixanthin + 2 Acceptor + 3 H2O (R07571, EC 1.14.99.64). Catalysed by beta-carotene/zeaxanthin 4-ketolase: Cyan7822_5104.
  Zeaxanthin => Zeaxanthin diglucoside. Zeaxanthin + 2 UDP-glucose <=> Zeaxanthin diglucoside + 2 UDP (R07574, EC 2.4.1.276). Catalysed by zeaxanthin glucosyltransferase: Cyan7822_5105, Cyan7822_2262.
  beta-Cryptoxanthin => 3'-Hydroxyechinenone. beta-Cryptoxanthin + 2 Reduced acceptor + 2 Oxygen <=> 3'-Hydroxyechinenone + 2 Acceptor + 3 H2O (R07564, EC 1.14.99.63). Catalysed by beta-carotene/zeaxanthin 4-ketolase: Cyan7822_5104.
  beta-Cryptoxanthin => 3-Hydroxyechinenone. beta-Cryptoxanthin + 2 Reduced acceptor + 2 Oxygen <=> 3-Hydroxyechinenone + 2 Acceptor + 3 H2O (R07565, EC 1.14.99.64). Catalysed by beta-carotene/zeaxanthin 4-ketolase: Cyan7822_5104.

Name of this pathway: Carotenoid biosynthesis - Gloeothece verrucosa
KEGG pathway cyj00906
Class: Metabolism > Metabolism of terpenoids and polyketides

## Modules complete in this genome
  Zeaxanthin biosynthesis, lycopene => beta-carotene => zeaxanthin (M01045)
